EMBL GEMs Staphylococcus hyicus ATCC 11249: Cell Envelope Biosynthesis
Organism: Staphylococcus hyicus ATCC 11249
75 reactions and 24 genes.
The model file names no subsystems; reactions are grouped by the subsystem or pathway that their identifiers have in BiGG, VMH, KEGG or MetaCyc, so a group may be only a fragment of its pathway.

1. 3-hydroxyacyl-[acyl-carrier-protein] dehydratase (n-C14:0) (3HAD140), EC 4.2.1.59
   (R)-3-Hydroxytetradecanoyl-[acyl-carrier protein] -> H2O + Trans-Tetradec-2-enoyl-[acyl-carrier protein]  (cytosol)
   Genes: fabZ [WP_039644636_1]

2. Enoyl-[acyl-carrier-protein] reductase (NADPH) (n-C14:0) (EAR140y), EC 2.3.1.86
   H+ + NADPH + Trans-Tetradec-2-enoyl-[acyl-carrier protein] -> Myristoyl-ACP (n-C14:0ACP) + NADP+  (cytosol)

3. 3-oxoacyl-[acyl-carrier-protein] synthase (n-C16:0) (3OAS160), EC 2.3.1.86
   H+ + Malonyl-[acyl-carrier protein] + Myristoyl-ACP (n-C14:0ACP) -> 3-Oxohexadecanoyl-[acyl-carrier protein] + Acyl carrier protein + CO2  (cytosol)

4. 3-oxoacyl-[acyl-carrier-protein] reductase (n-C16:0) (3OAR160), EC 2.3.1.86
   3-Oxohexadecanoyl-[acyl-carrier protein] + H+ + NADPH <-> R-3-hydroxypalmitoyl-[acyl-carrier protein] + NADP+  (cytosol)
   Genes: fabG [WP_039643512_1] or SHYC_RS02025 [WP_039644066_1] or ymfI [WP_039646005_1]

5. 3-hydroxyacyl-[acyl-carrier-protein] dehydratase (n-C16:0) (3HAD160), EC 4.2.1.59
   R-3-hydroxypalmitoyl-[acyl-carrier protein] -> H2O + Trans-Hexadec-2-enoyl-[acyl-carrier protein]  (cytosol)
   Genes: fabZ [WP_039644636_1]

6. Enoyl-[acyl-carrier-protein] reductase (NADPH) (n-C16:0) (EAR160y), EC 1.3.1.10
   H+ + NADPH + Trans-Hexadec-2-enoyl-[acyl-carrier protein] -> NADP+ + Palmitoyl-ACP (n-C16:0ACP)  (cytosol)

7. 3-oxoacyl-[acyl-carrier-protein] synthase (n-C18:0) (3OAS180), EC 2.3.1.41
   H+ + Malonyl-[acyl-carrier protein] + Palmitoyl-ACP (n-C16:0ACP) -> 3-Oxooctadecanoyl-[acyl-carrier protein] + Acyl carrier protein + CO2  (cytosol)

8. 3-oxoacyl-[acyl-carrier-protein] reductase (n-C18:0) (3OAR180), EC 1.1.1.100
   3-Oxooctadecanoyl-[acyl-carrier protein] + H+ + NADPH <-> (R)-3-Hydroxyoctadecanoyl-[acyl-carrier protein] + NADP+  (cytosol)
   Genes: fabG [WP_039643512_1] or SHYC_RS02025 [WP_039644066_1] or ymfI [WP_039646005_1]

9. 3-hydroxyacyl-[acyl-carrier-protein] dehydratase (n-C18:0) (3HAD180), EC 4.2.1.61
   (R)-3-Hydroxyoctadecanoyl-[acyl-carrier protein] -> H2O + Trans-octadec-2-enoyl-[acyl-carrier protein]  (cytosol)
   Genes: fabZ [WP_039644636_1]

10. Enoyl-[acyl-carrier-protein] reductase (NADPH) (n-C18:0) (EAR180y), EC 1.3.1.10
   H+ + NADPH + Trans-octadec-2-enoyl-[acyl-carrier protein] -> NADP+ + Octadecanoyl-ACP (n-C18:0ACP)  (cytosol)

11. Acyl-[acyl-carrier-protein] synthetase (n-C14:0) (AACPS1), EC 6.2.1.20
   Acyl carrier protein + ATP + Tetradecanoate (n-C14:0) -> AMP + Myristoyl-ACP (n-C14:0ACP) + Diphosphate  (cytosol)

12. Acyl-[acyl-carrier-protein] synthetase  (n-C16:0) (AACPS3), EC 6.2.1.20
   Acyl carrier protein + ATP + Hexadecanoate (n-C16:0) -> AMP + Palmitoyl-ACP (n-C16:0ACP) + Diphosphate  (cytosol)

13. Acyl-[acyl-carrier-protein] synthetase  (n-C16:1) (AACPS4)
   Acyl carrier protein + ATP + Hexadecenoate (n-C16:1) -> AMP + Cis-hexadec-9-enoyl-[acyl-carrier protein] (n-C16:1) + Diphosphate  (cytosol)

14. 3-oxoacyl-[acyl-carrier-protein] synthase (n-C18:1) (3OAS181), EC 2.3.1.179
   H+ + Cis-hexadec-9-enoyl-[acyl-carrier protein] (n-C16:1) + Malonyl-[acyl-carrier protein] -> 3-oxo-cis-vacc-11-enoyl-[acyl-carrier protein] + Acyl carrier protein + CO2  (cytosol)

15. 3-oxoacyl-[acyl-carrier-protein] reductase (n-C18:1) (3OAR181), EC 1.1.1.100
   3-oxo-cis-vacc-11-enoyl-[acyl-carrier protein] + H+ + NADPH -> (R)-3-hydroxy-cis-vacc-11-enoyl-[acyl-carrier protein] + NADP+  (cytosol)
   Genes: fabG [WP_039643512_1] or SHYC_RS02025 [WP_039644066_1] or ymfI [WP_039646005_1]

16. 3-hydroxyacyl-[acyl-carrier-protein] dehydratase (n-C18:1) (3HAD181), EC 4.2.1.61
   (R)-3-hydroxy-cis-vacc-11-enoyl-[acyl-carrier protein] -> H2O + Trans-3-cis-11-vacceoyl-[acyl-carrier protein]  (cytosol)
   Genes: fabZ [WP_039644636_1]

17. Enoyl-[acyl-carrier-protein] reductase (NADPH) (n-C18:1) (EAR181y), EC 1.3.1.10
   H+ + NADPH + Trans-3-cis-11-vacceoyl-[acyl-carrier protein] -> NADP+ + Cis-octadec-11-enoyl-[acyl-carrier protein] (n-C18:1)  (cytosol)

18. Acyl-[acyl-carrier-protein] synthetase  (n-C18:0) (AACPS6), EC 6.2.1.20
   Acyl carrier protein + ATP + Octadecanoate (n-C18:0) -> AMP + Octadecanoyl-ACP (n-C18:0ACP) + Diphosphate  (cytosol)

19. Acyl-[acyl-carrier-protein] synthetase  (n-C12:0) (AACPS7), EC 6.2.1.
   Acyl carrier protein + ATP + Dodecanoate (n-C12:0) -> AMP + Dodecanoyl-ACP (n-C12:0ACP) + Diphosphate  (cytosol)

20. Acyl-[acyl-carrier-protein] synthetase  (n-C10:0) (AACPS8), EC 6.2.1.20
   Acyl carrier protein + ATP + Decanoate (n-C10:0) -> AMP + Decanoyl-ACP (n-C10:0ACP) + Diphosphate  (cytosol)

21. 3-oxoacyl-[acyl-carrier-protein] synthase (n-C12:0) (3OAS120), EC 2.3.1.86
   Decanoyl-ACP (n-C10:0ACP) + H+ + Malonyl-[acyl-carrier protein] -> 3-Oxododecanoyl-[acyl-carrier protein] + Acyl carrier protein + CO2  (cytosol)

22. 3-oxoacyl-[acyl-carrier-protein] reductase (n-C12:0) (3OAR120), EC 2.3.1.86
   3-Oxododecanoyl-[acyl-carrier protein] + H+ + NADPH <-> (R)-3-Hydroxydodecanoyl-[acyl-carrier protein] + NADP+  (cytosol)
   Genes: fabG [WP_039643512_1] or SHYC_RS02025 [WP_039644066_1] or ymfI [WP_039646005_1]

23. 3-hydroxyacyl-[acyl-carrier-protein] dehydratase (n-C12:0) (3HAD120), EC 4.2.1.59
   (R)-3-Hydroxydodecanoyl-[acyl-carrier protein] -> H2O + Trans-Dodec-2-enoyl-[acyl-carrier protein]  (cytosol)
   Genes: fabZ [WP_039644636_1]

24. Enoyl-[acyl-carrier-protein] reductase (NADPH) (n-C12:0) (EAR120y), EC 2.3.1.86
   H+ + NADPH + Trans-Dodec-2-enoyl-[acyl-carrier protein] -> Dodecanoyl-ACP (n-C12:0ACP) + NADP+  (cytosol)

25. 3-oxoacyl-[acyl-carrier-protein] reductase (n-C4:0) (3OAR40), EC 1.1.1.100
   Acetoacetyl-ACP + H+ + NADPH <-> (3R)-3-Hydroxyacyl-[acyl-carrier protein] + NADP+  (cytosol)
   Genes: fabG [WP_039643512_1] or SHYC_RS02025 [WP_039644066_1] or ymfI [WP_039646005_1]

26. 3-hydroxyacyl-[acyl-carrier-protein] dehydratase (n-C4:0) (3HAD40), EC 4.2.1.58
   (3R)-3-Hydroxyacyl-[acyl-carrier protein] -> But-2-enoyl-[acyl-carrier protein] + H2O  (cytosol)
   Genes: fabZ [WP_039644636_1]

27. Enoyl-[acyl-carrier-protein] reductase (NADPH) (n-C4:0) (EAR40y), EC 2.3.1.86
   But-2-enoyl-[acyl-carrier protein] + H+ + NADPH -> Butyryl-ACP (n-C4:0ACP) + NADP+  (cytosol)

28. 3-oxoacyl-[acyl-carrier-protein] synthase (n-C6:0) (3OAS60), EC 2.3.1.86
   Butyryl-ACP (n-C4:0ACP) + H+ + Malonyl-[acyl-carrier protein] -> 3-Oxohexanoyl-[acyl-carrier protein] + Acyl carrier protein + CO2  (cytosol)

29. 3-oxoacyl-[acyl-carrier-protein] reductase (n-C6:0) (3OAR60), EC 2.3.1.86
   3-Oxohexanoyl-[acyl-carrier protein] + H+ + NADPH <-> (R)-3-Hydroxyhexanoyl-[acyl-carrier protein] + NADP+  (cytosol)
   Genes: fabG [WP_039643512_1] or SHYC_RS02025 [WP_039644066_1] or ymfI [WP_039646005_1]

30. 3-hydroxyacyl-[acyl-carrier-protein] dehydratase (n-C6:0) (3HAD60), EC 4.2.1.59
   (R)-3-Hydroxyhexanoyl-[acyl-carrier protein] -> H2O + Trans-Hex-2-enoyl-[acyl-carrier protein]  (cytosol)
   Genes: fabZ [WP_039644636_1]

31. Enoyl-[acyl-carrier-protein] reductase (NADPH) (n-C6:0) (EAR60y), EC 2.3.1.86
   H+ + NADPH + Trans-Hex-2-enoyl-[acyl-carrier protein] -> Hexanoyl-ACP (n-C6:0ACP) + NADP+  (cytosol)

32. 3-oxoacyl-[acyl-carrier-protein] synthase (n-C8:0) (3OAS80), EC 2.3.1.86
   H+ + Hexanoyl-ACP (n-C6:0ACP) + Malonyl-[acyl-carrier protein] -> 3-Oxooctanoyl-[acyl-carrier protein] + Acyl carrier protein + CO2  (cytosol)

33. 3-oxoacyl-[acyl-carrier-protein] reductase (n-C8:0) (3OAR80), EC 2.3.1.86
   3-Oxooctanoyl-[acyl-carrier protein] + H+ + NADPH <-> (R)-3-Hydroxyoctanoyl-[acyl-carrier protein] + NADP+  (cytosol)
   Genes: fabG [WP_039643512_1] or SHYC_RS02025 [WP_039644066_1] or ymfI [WP_039646005_1]

34. 3-hydroxyacyl-[acyl-carrier-protein] dehydratase (n-C8:0) (3HAD80), EC 4.2.1.59
   (R)-3-Hydroxyoctanoyl-[acyl-carrier protein] -> H2O + Trans-Oct-2-enoyl-[acyl-carrier protein]  (cytosol)
   Genes: fabZ [WP_039644636_1]

35. Enoyl-[acyl-carrier-protein] reductase (NADPH) (n-C8:0) (EAR80y), EC 2.3.1.86
   H+ + NADPH + Trans-Oct-2-enoyl-[acyl-carrier protein] -> NADP+ + Octanoyl-ACP (n-C8:0ACP)  (cytosol)

36. 3-oxoacyl-[acyl-carrier-protein] synthase (n-C10:0) (3OAS100), EC 2.3.1.86
   H+ + Malonyl-[acyl-carrier protein] + Octanoyl-ACP (n-C8:0ACP) -> 3-Oxodecanoyl-[acyl-carrier protein] + Acyl carrier protein + CO2  (cytosol)

37. 3-oxoacyl-[acyl-carrier-protein] reductase (n-C10:0) (3OAR100), EC 2.3.1.86
   3-Oxodecanoyl-[acyl-carrier protein] + H+ + NADPH <-> (R)-3-Hydroxydecanoyl-[acyl-carrier protein] + NADP+  (cytosol)
   Genes: fabG [WP_039643512_1] or SHYC_RS02025 [WP_039644066_1] or ymfI [WP_039646005_1]

38. 3-hydroxyacyl-[acyl-carrier-protein] dehydratase (n-C10:0) (3HAD100), EC 4.2.1.59
   (R)-3-Hydroxydecanoyl-[acyl-carrier protein] -> H2O + Trans-Dec-2-enoyl-[acyl-carrier protein]  (cytosol)
   Genes: fabZ [WP_039644636_1]

39. Enoyl-[acyl-carrier-protein] reductase (NADPH) (n-C10:0) (EAR100y), EC 2.3.1.86
   H+ + NADPH + Trans-Dec-2-enoyl-[acyl-carrier protein] -> Decanoyl-ACP (n-C10:0ACP) + NADP+  (cytosol)

40. D-alanine-D-alanine ligase (reversible) (ALAALAr), EC 6.3.2.4
   2 D-Alanine + ATP <-> ADP + D-Alanyl-D-alanine + H+ + Phosphate  (cytosol)
   Genes: SHYC_RS03785 [WP_039644666_1]

41. UDP-N-acetylmuramoyl-L-alanyl-D-glutamyl-meso-2,6-diaminopimeloyl-D-alanyl-D-alanine synthetase (UGMDDS), EC 6.3.2.10
   D-Alanyl-D-alanine + ATP + UDP-N-acetylmuramoyl-L-alanyl-D-gamma-glutamyl-meso-2,6-diaminopimelate -> ADP + H+ + Phosphate + UDP-N-acetylmuramoyl-L-alanyl-D-glutamyl-meso-2,6-diaminopimeloyl-D-alanyl-D-alanine  (cytosol)
   Genes: SHYC_RS03790 [WP_039644668_1]

42. Phospho-N-acetylmuramoyl-pentapeptide-transferase (meso-2,6-diaminopimelate) (PAPPT3), EC 2.7.8.13
   Undecaprenyl phosphate + UDP-N-acetylmuramoyl-L-alanyl-D-glutamyl-meso-2,6-diaminopimeloyl-D-alanyl-D-alanine -> Undecaprenyl-diphospho-N-acetylmuramoyl-L-alanyl-D-glutamyl-meso-2,6-diaminopimeloyl-D-alanyl-D-alanine + UMP  (cytosol)
   Genes: mraY [WP_039646196_1]

43. UDP-N-acetylglucosamine-N-acetylmuramyl-(pentapeptide)pyrophosphoryl-undecaprenol N-acetylglucosamine transferase (UAGPT3), EC 2.4.1.227
   UDP-N-acetyl-D-glucosamine + Undecaprenyl-diphospho-N-acetylmuramoyl-L-alanyl-D-glutamyl-meso-2,6-diaminopimeloyl-D-alanyl-D-alanine -> H+ + Undecaprenyl-diphospho-N-acetylmuramoyl-(N-acetylglucosamine)-L-ala-D-glu-meso-2,6-diaminopimeloyl-D-ala-D-ala + UDP  (cytosol)
   Genes: SHYC_RS07185 [WP_039645784_1]

44. Ethanolamine ammonia-lyase (ETHAAL), EC 4.3.1.7
   Ethanolamine -> Acetaldehyde + Ammonium  (cytosol)

45. Fatty-acid-CoA thioesterase (decanoate) (FACOAE100), EC 3.1.2.2
   Decanoyl-CoA (n-C10:0CoA) + H2O -> CoA + Decanoate (n-C10:0) + H+  (cytosol)

46. Fatty-acid-CoA thioesterase (tetradecanoate) (FACOAE140), EC 3.1.2.2
   H2O + Tetradecanoyl-CoA (n-C14:0CoA) -> CoA + H+ + Tetradecanoate (n-C14:0)  (cytosol)
   Genes: SHYC_RS04340 [WP_039644807_1]

47. Fatty-acid-CoA thioesterase (hexadecanoate) (FACOAE160), EC 3.1.2.22
   H2O + Palmitoyl-CoA (n-C16:0CoA) -> CoA + H+ + Hexadecanoate (n-C16:0)  (cytosol)
   Genes: SHYC_RS04340 [WP_039644807_1]

48. Fatty-acid-CoA thioesterase (hexadecenoate) (FACOAE161)
   H2O + Hexadecenoyl-CoA (n-C16:1CoA) -> CoA + H+ + Hexadecenoate (n-C16:1)  (cytosol)
   Genes: SHYC_RS04340 [WP_039644807_1]

49. Fatty-acid-CoA thioesterase (octadecenoate) (FACOAE181)
   H2O + Octadecenoyl-CoA (n-C18:1CoA) -> CoA + H+ + Octadecenoate (n-C18:1)  (cytosol)

50. Fatty-acid-CoA ligase (dodecanoate transport via vectoral Co-A coupling) (FACOAL120t2pp)
   ATP [cytosol] + CoA [cytosol] + Dodecanoate (n-C12:0) [periplasm] + H+ [periplasm] -> AMP [cytosol] + Dodecanoyl-CoA (n-C12:0CoA) [cytosol] + H+ [cytosol] + Diphosphate [cytosol]

51. Fatty-acid-CoA ligase (tetradecenoate transport via vectoral Co-A coupling) (FACOAL141t2pp)
   ATP [cytosol] + CoA [cytosol] + H+ [periplasm] + Tetradecenoate (n-C14:1) [periplasm] -> AMP [cytosol] + H+ [cytosol] + Diphosphate [cytosol] + Tetradecenoyl-CoA (n-C14:1CoA) [cytosol]

52. Fatty-acid-CoA thioesterase (tetradecenoate) (FACOAE141)
   H2O + Tetradecenoyl-CoA (n-C14:1CoA) -> CoA + H+ + Tetradecenoate (n-C14:1)  (cytosol)

53. Glucosamine-1-phosphate N-acetyltransferase (G1PACT), EC 2.3.1.157
   Acetyl-CoA + D-Glucosamine 1-phosphate -> N-Acetyl-D-glucosamine 1-phosphate + CoA + H+  (cytosol)
   Genes: glmU [WP_039647112_1]

54. UDP-N-acetylglucosamine diphosphorylase (UAGDP), EC 2.7.7.23
   N-Acetyl-D-glucosamine 1-phosphate + H+ + UTP -> Diphosphate + UDP-N-acetyl-D-glucosamine  (cytosol)
   Genes: SHYC_RS03355 [WP_039644529_1] or glmU [WP_039647112_1]

55. UDP-N-acetylglucosamine 1-carboxyvinyltransferase (UAGCVT), EC 2.5.1.7
   Phosphoenolpyruvate + UDP-N-acetyl-D-glucosamine -> Phosphate + UDP-N-acetyl-3-O-(1-carboxyvinyl)-D-glucosamine  (cytosol)
   Genes: SHYC_RS03575 [WP_039644596_1] or murA [WP_039644632_1]

56. UDP-N-acetylenolpyruvoylglucosamine reductase (UAPGR), EC 1.3.1.98
   H+ + NADPH + UDP-N-acetyl-3-O-(1-carboxyvinyl)-D-glucosamine -> NADP+ + UDP-N-acetylmuramate  (cytosol)
   Genes: WP_039646731.1

57. UDP-N-acetylmuramoyl-L-alanine synthetase (UAMAS), EC 6.3.2.8
   L-Alanine + ATP + UDP-N-acetylmuramate -> ADP + H+ + Phosphate + UDP-N-acetylmuramoyl-L-alanine  (cytosol)
   Genes: murC [WP_039645237_1]

58. UDP-N-acetylmuramoyl-L-alanyl-D-glutamate synthetase (UAMAGS), EC 6.3.2.9
   ATP + D-Glutamate + UDP-N-acetylmuramoyl-L-alanine -> ADP + H+ + Phosphate + UDP-N-acetylmuramoyl-L-alanyl-D-glutamate  (cytosol)
   Genes: murD [WP_039646194_1]

59. UDP-N-acetylmuramoyl-L-alanyl-D-glutamyl-meso-2,6-diaminopimelate synthetase (UAAGDS), EC 6.3.2.13
   Meso-2,6-Diaminoheptanedioate + ATP + UDP-N-acetylmuramoyl-L-alanyl-D-glutamate -> ADP + H+ + Phosphate + UDP-N-acetylmuramoyl-L-alanyl-D-gamma-glutamyl-meso-2,6-diaminopimelate  (cytosol)
   Genes: murT [WP_039644784_1] or SHYC_RS09010 [WP_039646459_1]

60. UTP-glucose-1-phosphate uridylyltransferase (irreversible) (GALUi), EC 2.7.7.9
   D-Glucose 1-phosphate + H+ + UTP -> Diphosphate + UDPglucose  (cytosol)
   Genes: galU [WP_039644228_1]

61. UDPglucose 6-dehydrogenase (UDPGD), EC 1.1.1.22
   H2O + 2 NAD+ + UDPglucose -> 3 H+ + 2 NADH + UDP-D-glucuronate  (cytosol)

62. Glutamine-fructose-6-phosphate transaminase (GF6PTA), EC 2.6.1.16
   D-Fructose 6-phosphate + L-Glutamine -> D-Glucosamine 6-phosphate + L-Glutamate  (cytosol)
   Genes: glmS [WP_039644546_1]

63. Phosphoglucosamine mutase (PGAMT), EC 5.4.2.10
   D-Glucosamine 1-phosphate <-> D-Glucosamine 6-phosphate  (cytosol)
   Genes: glmM [WP_039644543_1]

64. Glutamate racemase (GLUR), EC 5.1.1.3
   D-Glutamate <-> L-Glutamate  (cytosol)
   Genes: racE [WP_039646231_1]

65. Murein D,D-carboxypeptidase (murein5p3p) (periplasm) (MDDCP5ex), EC 3.4.16.4
   H2O + Two linked disacharide pentapeptide and tripeptide murein units (uncrosslinked, middle of chain) -> D-Alanine + Two linked disacharide tetrapeptide and tripeptide murein units (uncrosslinked, middle of chain)  (extracellular space)
   Genes: pbp4 [WP_039646891_1]

66. Murein polymerizing transglycosylase (MPTGex)
   2 Undecaprenyl-diphospho-N-acetylmuramoyl-(N-acetylglucosamine)-L-ala-D-glu-meso-2,6-diaminopimeloyl-D-ala-D-ala -> 2 H+ + Two linked disacharide pentapeptide murein units (uncrosslinked, middle of chain) + 2 Undecaprenyl diphosphate  (extracellular space)
   Genes: SHYC_RS07070 [WP_039645736_1]

67. Murein crosslinking transpeptidase 1A:(A2pm->D-ala) (periplasm) (MCTP1Aex)
   Two linked disacharide pentapeptide murein units (uncrosslinked, middle of chain) -> D-Alanine + Two disacharide linked murein units, pentapeptide crosslinked tetrapeptide (A2pm->D-ala) (middle of chain)  (extracellular space)
   Genes: SHYC_RS07070 [WP_039645736_1]

68. Murein D,D-carboxypeptidase (murein5px4p) (periplasm) (MDDCP1ex), EC 3.4.16.4
   H2O + Two disacharide linked murein units, pentapeptide crosslinked tetrapeptide (A2pm->D-ala) (middle of chain) -> D-Alanine + Two disacharide linked murein units, tetrapeptide corsslinked tetrapeptide (A2pm->D-ala) (middle of chain)  (extracellular space)
   Genes: pbp4 [WP_039646891_1]

69. Murein crosslinking transpeptidase 1B:(A2pm->A2pm) (periplasm) (MCTP1Bex)
   Two linked disacharide pentapeptide murein units (uncrosslinked, middle of chain) -> D-Alanyl-D-alanine + Two disacharide linked murein units, pentapeptide corsslinked tripeptide (A2pm->A2pm) (middle of chain)  (extracellular space)
   Genes: SHYC_RS07070 [WP_039645736_1]

70. Murein D,D-carboxypeptidase (murein5p5p) (periplasm) (MDDCP3ex), EC 3.4.16.4
   H2O + Two linked disacharide pentapeptide murein units (uncrosslinked, middle of chain) -> D-Alanine + Two linked disacharide pentapeptide and tetrapeptide murein units (uncrosslinked, middle of chain)  (extracellular space)
   Genes: pbp4 [WP_039646891_1]

71. Murein D,D-carboxypeptidase (murein5p4p) (periplasm) (MDDCP4ex), EC 3.4.16.4
   H2O + Two linked disacharide pentapeptide and tetrapeptide murein units (uncrosslinked, middle of chain) -> D-Alanine + Two linked disacharide tetrapeptide murein units (uncrosslinked, middle of chain)  (extracellular space)
   Genes: pbp4 [WP_039646891_1]

72. Murein polymerizing transglycosylase 2 (three linked units) (MPTG2ex)
   Two linked disacharide pentapeptide murein units (uncrosslinked, middle of chain) + Undecaprenyl-diphospho-N-acetylmuramoyl-(N-acetylglucosamine)-L-ala-D-glu-meso-2,6-diaminopimeloyl-D-ala-D-ala -> H+ + Three linked disacharide pentapeptide murein units (uncrosslinked, middle of chain) + Undecaprenyl diphosphate  (extracellular space)
   Genes: SHYC_RS07070 [WP_039645736_1]

73. Murein crosslinking transpeptidase 1A:(A2pm->D-ala) (periplasm) (MCTP2Aex)
   Three linked disacharide pentapeptide murein units (uncrosslinked, middle of chain) -> 2 D-Alanine + Three disacharide linked murein units (pentapeptide crosslinked tetrapeptide (A2pm->D-ala) tetrapeptide corsslinked tetrapeptide (A2pm->D-ala)) (middle of chain)  (extracellular space)
   Genes: SHYC_RS07070 [WP_039645736_1]

74. Murein D,D-carboxypeptidase (murein5px4px4p) (periplasm) (MDDCP2ex), EC 3.4.16.4
   H2O + Three disacharide linked murein units (pentapeptide crosslinked tetrapeptide (A2pm->D-ala) tetrapeptide corsslinked tetrapeptide (A2pm->D-ala)) (middle of chain) -> D-Alanine + Three disacharide linked murein units (tetrapeptide crosslinked tetrapeptide (A2pm->D-ala) & tetrapeptide corsslinked tetrapeptide (A2pm->D-ala)) (middle of chain)  (extracellular space)
   Genes: pbp4 [WP_039646891_1]

75. Undecaprenyl-diphosphatase (UDCPDP)
   H2O + Undecaprenyl diphosphate -> H+ + Phosphate + Undecaprenyl phosphate  (cytosol)

Genes: fabZ, fabG, SHYC_RS02025, ymfI, SHYC_RS03785, SHYC_RS04340, glmU, galU, glmS, racE, SHYC_RS07070, pbp4, mraY, glmM, murT, SHYC_RS09010, SHYC_RS03575, murA, SHYC_RS03355, SHYC_RS07185, murD, murC, WP_039646731.1, SHYC_RS03790